# Fatty acid biosynthesis - Halobacterium noricense
KEGG pathway hno00061
Organism: Halobacterium noricense (Prokaryotes > Archaea > Methanobacteriota > Halobacterium)
The steps and any description are KEGG's general ones. This genome's genes are matched to them by orthology.
Class: Metabolism > Lipid metabolism

[Reactions]
  Acetoacetyl-[acp] <=> (3R)-3-Hydroxybutanoyl-[acyl-carrier protein]. (3R)-3-Hydroxybutanoyl-[acyl-carrier protein] + NADP+ <=> Acetoacetyl-[acp] + NADPH + H+ (R04533, EC 1.1.1.100). Catalysed by 3-oxoacyl-[acyl-carrier protein] reductase: LT974_07960, LT974_08135, LT974_08450, LT974_08905.
  3-Oxohexanoyl-[acp] <=> (3R)-3-Hydroxyhexanoyl-[acyl-carrier protein]. (3R)-3-Hydroxyhexanoyl-[acyl-carrier protein] + NADP+ <=> 3-Oxohexanoyl-[acp] + NADPH + H+ (R04953, EC 1.1.1.100). Catalysed by 3-oxoacyl-[acyl-carrier protein] reductase: LT974_07960, LT974_08135, LT974_08450, LT974_08905.
  3-Oxooctanoyl-[acp] <=> (3R)-3-Hydroxyoctanoyl-[acyl-carrier protein]. (3R)-3-Hydroxyoctanoyl-[acyl-carrier protein] + NADP+ <=> 3-Oxooctanoyl-[acp] + NADPH + H+ (R04536, EC 1.1.1.100). Catalysed by 3-oxoacyl-[acyl-carrier protein] reductase: LT974_07960, LT974_08135, LT974_08450, LT974_08905.
  3-Oxodecanoyl-[acp] <=> (3R)-3-Hydroxydecanoyl-[acyl-carrier protein]. (3R)-3-Hydroxydecanoyl-[acyl-carrier protein] + NADP+ <=> 3-Oxodecanoyl-[acp] + NADPH (R04534, EC 1.1.1.100). Catalysed by 3-oxoacyl-[acyl-carrier protein] reductase: LT974_07960, LT974_08135, LT974_08450, LT974_08905.
  3-Oxododecanoyl-[acp] <=> (3R)-3-Hydroxydodecanoyl-[acyl-carrier protein]. (3R)-3-Hydroxydodecanoyl-[acyl-carrier protein] + NADP+ <=> 3-Oxododecanoyl-[acp] + NADPH + H+ (R04964, EC 1.1.1.100). Catalysed by 3-oxoacyl-[acyl-carrier protein] reductase: LT974_07960, LT974_08135, LT974_08450, LT974_08905.
  3-Oxotetradecanoyl-[acp] <=> (3R)-3-Hydroxytetradecanoyl-[acyl-carrier protein]. (3R)-3-Hydroxytetradecanoyl-[acyl-carrier protein] + NADP+ <=> 3-Oxotetradecanoyl-[acp] + NADPH + H+ (R04566, EC 1.1.1.100). Catalysed by 3-oxoacyl-[acyl-carrier protein] reductase: LT974_07960, LT974_08135, LT974_08450, LT974_08905.
  3-Oxohexadecanoyl-[acp] <=> (3R)-3-Hydroxypalmitoyl-[acyl-carrier protein]. (3R)-3-Hydroxypalmitoyl-[acyl-carrier protein] + NADP+ <=> 3-Oxohexadecanoyl-[acp] + NADPH + H+ (R04543, EC 1.1.1.100). Catalysed by 3-oxoacyl-[acyl-carrier protein] reductase: LT974_07960, LT974_08135, LT974_08450, LT974_08905.
  Acetyl-CoA <=> Malonyl-CoA. ATP + Acetyl-CoA + HCO3- <=> ADP + Orthophosphate + Malonyl-CoA (R00742, EC 6.4.1.2). Catalysed by acetyl-CoA/propionyl-CoA/long-chain acyl-CoA carboxylase, biotin carboxylase, biotin carboxyl carrier protein: LT974_11155.
  Hexadecanoic acid => Palmitoyl-CoA. ATP + Hexadecanoic acid + CoA <=> AMP + Palmitoyl-CoA + Diphosphate (R01280, EC 6.2.1.3). Catalysed by long-chain-fatty-acid---CoA ligase: LT974_07555, LT974_13610.
  3-Oxoacyl-[acyl-carrier protein] <=> (3R)-3-Hydroxyacyl-[acyl-carrier protein]. (3R)-3-Hydroxyacyl-[acyl-carrier protein] + NADP+ <=> 3-Oxoacyl-[acyl-carrier protein] + NADPH + H+ (R02767, EC 1.1.1.100). Catalysed by 3-oxoacyl-[acyl-carrier protein] reductase: LT974_07960, LT974_08135, LT974_08450, LT974_08905.
  3-Oxostearoyl-[acp] <=> (3R)-3-Hydroxyoctadecanoyl-[acyl-carrier protein]. 3-Oxostearoyl-[acp] + NADPH + H+ <=> (3R)-3-Hydroxyoctadecanoyl-[acyl-carrier protein] + NADP+ (R07763, EC 1.1.1.100). Catalysed by 3-oxoacyl-[acyl-carrier protein] reductase: LT974_07960, LT974_08135, LT974_08450, LT974_08905.
  Long-chain fatty acid => Long-chain acyl-CoA. ATP + Long-chain fatty acid + CoA <=> AMP + Diphosphate + Long-chain acyl-CoA (R00390, EC 6.2.1.3). Catalysed by long-chain-fatty-acid---CoA ligase: LT974_07555, LT974_13610.

[Modules complete in this genome]
  beta-Oxidation, acyl-CoA synthesis (M00086)
